EMBL GEMs Streptomyces indicus CGMCC 4 5727: Histidine metabolism
Organism: Streptomyces indicus CGMCC 4 5727
16 reactions and 18 genes.
The model file names no subsystems; reactions are grouped by the subsystem or pathway that their identifiers have in BiGG, VMH, KEGG or MetaCyc, so a group may be only a fragment of its pathway.

reaction | equation | compartment | EC | gene rule | PMID
ALLTAHr: Allantoate amidinohydrolase  reversible | Allantoate + H2O ⇌ (-)-Ureidoglycolate + Urea | cytosol | 3.5.3.4 | WP_093607801.1 or WP_093617069.1 | -
PRPPS: Phosphoribosylpyrophosphate synthetase | ATP + Alpha-D-Ribose 5-phosphate ⇌ AMP + H+ + 5-Phospho-alpha-D-ribose 1-diphosphate | cytosol | 2.7.6.1 | WP_093615975.1 | -
ATPPRT: ATP phosphoribosyltransferase | ATP + 5-Phospho-alpha-D-ribose 1-diphosphate → Diphosphate + 1-(5-Phosphoribosyl)-ATP | cytosol | 2.4.2.17 | WP_093608433.1 | -
PRATPP: Phosphoribosyl-ATP pyrophosphatase | H2O + 1-(5-Phosphoribosyl)-ATP → H+ + Diphosphate + 1-(5-Phosphoribosyl)-AMP | cytosol | 3.6.1.31 | WP_030951748.1 | -
PRAMPC: Phosphoribosyl-AMP cyclohydrolase | H2O + 1-(5-Phosphoribosyl)-AMP → 1-(5-Phosphoribosyl)-5-[(5-phosphoribosylamino)methylideneamino]imidazole-4-carboxamide | cytosol | 3.5.4.19 | WP_093609713.1 | -
PRMICI: 1-(5-phosphoribosyl)-5-[(5-phosphoribosylamino)methylideneamino)imidazole-4-carboxamide isomerase | 1-(5-Phosphoribosyl)-5-[(5-phosphoribosylamino)methylideneamino]imidazole-4-carboxamide ⇌ 5-[(5-phospho-1-deoxyribulos-1-ylamino)methylideneamino]-1-(5-phosphoribosyl)imidazole-4-carboxamide | cytosol | 5.3.1.16 | WP_093609699.1 | -
IG3PS: Imidazole-glycerol-3-phosphate synthase | L-Glutamine + 5-[(5-phospho-1-deoxyribulos-1-ylamino)methylideneamino]-1-(5-phosphoribosyl)imidazole-4-carboxamide → 5-Amino-1-(5-Phospho-D-ribosyl)imidazole-4-carboxamide + D-erythro-1-(Imidazol-4-yl)glycerol 3-phosphate + L-Glutamate + H+ | cytosol | 4.1.3.- | WP_093609703.1 | -
IGPDH: Imidazoleglycerol-phosphate dehydratase | D-erythro-1-(Imidazol-4-yl)glycerol 3-phosphate → H2O + 3-(Imidazol-4-yl)-2-oxopropyl phosphate | cytosol | 4.2.1.19 | WP_093609695.1 | -
HSTPT: Histidinol-phosphate transaminase | L-Glutamate + 3-(Imidazol-4-yl)-2-oxopropyl phosphate → 2-Oxoglutarate + L-Histidinol phosphate | cytosol | 2.6.1.9 | WP_093609693.1 or WP_093614309.1 or WP_093614861.1 | -
HISTP: Histidinol-phosphatase | H2O + L-Histidinol phosphate → L-Histidinol + Phosphate | cytosol | 3.1.3.15 | WP_093607348.1 | -
HISTD: Histidinol dehydrogenase | H2O + L-Histidinol + 2 NAD+ → 3 H+ + L-Histidine + 2 NADH | cytosol | 1.1.1.23 | WP_093609691.1 | -
HISDr: Histidase r | L-Histidine → Ammonium + Urocanate | cytosol | 4.3.1.3 | WP_093611818.1 | -
URCN: Urocanase | H2O + Urocanate → 4-Imidazolone-5-propanoate | cytosol | 4.2.1.49 | WP_093616963.1 | -
IZPN: Imidazolonepropionase | H2O + 4-Imidazolone-5-propanoate → H+ + N-Formimidoyl-L-glutamate | cytosol | 3.5.2.7 | WP_093616967.1 | -
FORGLUIH | 2 H+ + H2O + N-Formimidoyl-L-glutamate → Ammonia + N-Formyl-L-glutamate | cytosol | 3.5.3.13 | WP_093616965.1 | -
NFORGLUAH: N-Formyl-L-glutamate amidohydrolase | H2O + N-Formyl-L-glutamate → Formate + L-Glutamate + 2 H+ | cytosol | 3.5.1.68 | - | -

Genes: WP_093607801.1, WP_093617069.1, WP_093608433.1, WP_093616965.1, WP_093611818.1, WP_093609691.1, WP_093607348.1, WP_093609693.1, WP_093614309.1, WP_093614861.1, WP_093609703.1, WP_093609695.1, WP_093616967.1, WP_093609713.1, WP_030951748.1, WP_093609699.1, WP_093615975.1, WP_093616963.1